MapMan bin: RNA biosynthesis > transcriptional regulation > transcription factor (GRAS)
Species: Tripterygium wilfordii
Database: MapMan bin assignment (PLAZA 5.0)
Identifier: 15.5.12
Parent bin: RNA biosynthesis > transcriptional regulation

Genes assigned to this bin (90):
TWI09G0540 TWI15G0576 TWI74G1578 TWI36G0395 TWI75G0287 TWI73G1148 TWI09G0309 TWI74G0669 TWI53G0773 TWI34G0164 TWI53G1653 TWI79G1030 TWI39G0948 TWI75G1752 TWI12G0563 TWI31G0969 TWI73G0651 TWI09G1068 TWI14G0426 TWI53G0589 TWI36G0591 TWI75G0651 TWI38G0282 TWI79G0063 TWI38G0348
TWI34G1404 TWI60G0593 TWI73G0450 TWI23G0174 TWI56G1233 TWI60G0986 TWI38G0251 TWI73G0880 TWI38G1196 TWI73G0585 TWI63G0790 TWI23G0829 TWI74G1139 TWI73G0173 TWI77G0918 TWI09G0608 TWI31G1064 TWI74G0433 TWI73G0412 TWI75G1668 TWI73G0612 TWI14G0769 TWI77G0187 TWI75G1522 TWI79G0454
TWI59G0954 TWI36G0407 TWI60G0997 TWI63G1489 TWI53G0716 TWI77G0943 TWI31G0197 TWI36G0962 TWI73G0603 TWI79G0938 TWI77G0764 TWI53G0227 TWI63G0617 TWI60G0576 TWI73G0958 TWI38G0275 TWI39G0802 TWI63G1804 TWI09G0696 TWI38G1440 TWI14G0097 TWI79G0395 TWI14G0049 TWI56G1247 TWI39G0291
TWI73G0002 TWI09G1110 TWI18G1466 TWI38G1369 TWI36G0311 TWI79G0462 TWI34G1718 TWI15G0440 TWI53G1775 TWI53G1161 TWI75G0751 TWI31G1294 TWI39G1303 TWI73G0684 TWI34G1964
